# Photosynthesis > photophosphorylation > chlororespiration > NADH dehydrogenase-like (NDH) complex > electron donor-binding subcomplex E > component NdhU

Organism: Musa acuminata
Source: MapMan bin assignment (PLAZA 5.0)

Genes assigned to this bin (1):
- Ma08_g31110

Identifier: 1.1.8.1.5.3
Parent bin: Photosynthesis > photophosphorylation > chlororespiration > NADH dehydrogenase-like (NDH) complex > electron donor-binding subcomplex E
